Alpha-ribazole biosynthesis in Acetobacter senegalensis

Class: Nucleoside biosynthesis. Proteins placed by automatic annotation (unreviewed entries).

Sub-pathway: alpha-ribazole from 5,6-dimethylbenzimidazole
Step 1 of 2: nicotinate-nucleotide--dimethylbenzimidazole phosphoribosyltransferase (EC 2.4.2.21). Genes: cobT (ASN_879, A0A0U5EXC8)
  5,6-dimethylbenzimidazole + nicotinate beta-D-ribonucleotide = alpha-ribazole 5'-phosphate + nicotinate + H(+) [RHEA:11196]
